A KEGG organism pathway
Organism: Lactococcus formosensis (Prokaryotes > Bacteria > Bacilli > Lactococcus)
The steps and any description are KEGG's general ones. This genome's genes are matched to them by orthology.
Only part of this genome's gene assignments is listed here.

## Reaction sequence 1
Step 1: D-Glucose 1-phosphate => dTDP-glucose. dTTP + D-Glucose 1-phosphate <=> Diphosphate + dTDP-glucose (R02328, EC 2.7.7.24). Catalysed by glucose-1-phosphate thymidylyltransferase: rfbA (LMK00_00515).
Step 2: dTDP-glucose => dTDP-4-oxo-6-deoxy-D-glucose. dTDP-glucose <=> dTDP-4-oxo-6-deoxy-D-glucose + H2O (R06513, EC 4.2.1.46). Catalysed by dTDP-glucose 4,6-dehydratase: rfbB (LMK00_00530).
Step 3: dTDP-4-oxo-6-deoxy-D-glucose <=> dTDP-4-dehydro-beta-L-rhamnose (R06514, EC 5.1.3.13). Catalysed by dTDP-4-dehydrorhamnose 3,5-epimerase: LMK00_00520.
Step 4: dTDP-4-dehydro-beta-L-rhamnose => dTDP-L-rhamnose. dTDP-L-rhamnose + NADP+ <=> dTDP-4-dehydro-beta-L-rhamnose + NADPH + H+ (R02777, EC 1.1.1.133). Catalysed by dTDP-4-dehydrorhamnose reductase: rfbD (LMK00_00535), rfbD (LMK00_00810).

## Further reactions
* UDP-N-acetyl-alpha-D-glucosamine <=> UDP-N-acetyl-D-mannosamine (R00420, EC 5.1.3.14). Catalysed by UDP-N-acetylglucosamine 2-epimerase (non-hydrolysing): wecB (LMK00_07440), wecB (LMK00_09100).
* D-Glucose 1-phosphate <=> UDP-glucose. UTP + D-Glucose 1-phosphate <=> Diphosphate + UDP-glucose (R00289, EC 2.7.7.9). Catalysed by UTP--glucose-1-phosphate uridylyltransferase: galU (LMK00_03215).
* N-Acetyl-alpha-D-glucosamine 1-phosphate => UDP-N-acetyl-alpha-D-glucosamine. UTP + N-Acetyl-alpha-D-glucosamine 1-phosphate <=> Diphosphate + UDP-N-acetyl-alpha-D-glucosamine (R00416, EC 2.7.7.23). Catalysed by bifunctional UDP-N-acetylglucosamine pyrophosphorylase / glucosamine-1-phosphate N-acetyltransferase: glmU (LMK00_09555).

The pathway described above: O-Antigen nucleotide sugar biosynthesis - Lactococcus formosensis
KEGG pathway lfo00541
Class: Metabolism > Glycan biosynthesis and metabolism

## Modules complete in this genome
* dTDP-L-Rha biosynthesis, Glc-1P => dTDP-L-Rha (M00793)
